A KEGG organism pathway
Organism: Ovis canadensis (bighorn sheep) (Eukaryotes > Animals > Mammals > Artiodactyla)
Derived from the reference map by orthology, which does not show that the pathway is active here.
Only part of this genome's gene assignments is listed here.

## Genes
  DPP4 (138432796): dipeptidyl-peptidase 4 [K01278; EC 3.4.14.5]
  PRCP (138426396): lysosomal Pro-X carboxypeptidase [K01285; EC 3.4.16.2]
  CPB1 (138425304): carboxypeptidase B [K01291; EC 3.4.17.2]
  138434428: pancreatic endopeptidase E [K01345; EC 3.4.21.70]
  MME (138424728): neprilysin [K01389; EC 3.4.24.11]
  MEP1A (138425137): meprin A [K01395; EC 3.4.24.18]
  ATP1B1 (138416446): sodium/potassium-transporting ATPase subunit beta [K01540]
  138422136: sodium/potassium-transporting ATPase subunit beta [K01540]
  ATP1B3 (138425736): sodium/potassium-transporting ATPase subunit beta [K01540]
  138446292: sodium/potassium-transporting ATPase subunit beta [K01540]
  ATP1B2 (138447470): sodium/potassium-transporting ATPase subunit beta [K01540]
  ATP1B4 (138931162): sodium/potassium-transporting ATPase subunit beta [K01540]
  KCNK5 (138425910): potassium channel subfamily K member 5 [K04916]
  KCNQ1 (138426831): potassium voltage-gated channel KQT-like subfamily member 1 [K04926]
  SLC6A19 (138421553): solute carrier family 6 (neurotransmitter transporter) member 19 [K05334]
  SLC1A5 (138418212): solute carrier family 1 (neutral amino acid transporter), member 5 [K05616]
  COL1A1 (138415063): collagen type I alpha [K06236]
  COL1A2 (138439133): collagen type I alpha [K06236]
  COL4A3 (138434223): collagen type IV alpha [K06237]
  COL4A4 (138434224): collagen type IV alpha [K06237]
  COL4A2 (138446707): collagen type IV alpha [K06237]
  COL4A1 (138446708): collagen type IV alpha [K06237]
  COL4A6 (138931203): collagen type IV alpha [K06237]
  COL4A5 (138931204): collagen type IV alpha [K06237]
  COL6A3 (138415481): collagen type VI alpha [K06238]
  COL6A2 (138427534): collagen type VI alpha [K06238]
  COL6A5 (138428019): collagen type VI alpha [K06238]
  COL6A6 (138428055): collagen type VI alpha [K06238]
  COL6A1 (138436515): collagen type VI alpha [K06238]
  SLC3A2 (138426958): solute carrier family 3, member 2 [K06519]
  COL18A1 (138427304): collagen type XVIII alpha [K06823]
  COL9A3 (138417062): collagen type IX alpha [K08131]
  COL9A2 (138438988): collagen type IX alpha [K08131]
  COL9A1 (138445583): collagen type IX alpha [K08131]
  COL14A1 (138446033): collagen type XIV alpha [K08133]
  SLC16A10 (138444738): MFS transporter, MCT family, solute carrier family 16 (monocarboxylic acid transporters), member 10 [K08187]
  CPA3 (138440499): carboxypeptidase A3 [K08780; EC 3.4.17.1]
  SLC9A3 (138421773): solute carrier family 9 (sodium/hydrogen exchanger), member 3 [K12040]
  SLC7A8 (138444328): solute carrier family 7 (L-type amino acid transporter), member 8 [K13781]
  SLC7A9 (138418688): solute carrier family 7 (L-type amino acid transporter), member 9/15 [K13868]
  SLC15A1 (138446684): solute carrier family 15 (oligopeptide transporter), member 1 [K14206]
  SLC38A2 (138437358): solute carrier family 38 (sodium-coupled neutral amino acid transporter), member 2 [K14207]
  SLC36A4 (138426545): solute carrier family 36 (proton-coupled amino acid transporter) [K14209]
  SLC36A2 (138440443): solute carrier family 36 (proton-coupled amino acid transporter) [K14209]
  SLC36A1 (138440444): solute carrier family 36 (proton-coupled amino acid transporter) [K14209]
  SLC36A3 (138441624): solute carrier family 36 (proton-coupled amino acid transporter) [K14209]
  SLC3A1 (138436988): solute carrier family 3 (neutral and basic amino acid transporter), member 1 [K14210]
  COL13A1 (138430325): collagen type XIII alpha [K16617]
  COL22A1 (138446156): collagen type XXII alpha [K16630]
  COL2A1 (138435811): collagen type II alpha [K19719]

The pathway described above: Protein digestion and absorption - Ovis canadensis (bighorn sheep)
KEGG pathway ocan04974
Class: Organismal Systems > Digestive system
